A KEGG organism pathway
Organism: Corynebacterium jeddahense (Prokaryotes > Bacteria > Actinomycetota > Corynebacterium)
Projected from a reference pathway through KEGG orthologs, so not all of it need apply to this organism.
Only part of this genome's gene assignments is listed here.

Reactions:
- Ammonia => L-Glutamine. ATP + L-Glutamate + Ammonia <=> ADP + Orthophosphate + L-Glutamine (R00253, EC 6.3.1.2). Catalysed by glutamine synthetase: glnA1 (CJEDD_08495), glnA2 (CJEDD_08575).
- L-Glutamate <=> Ammonia. L-Glutamate + NADP+ + H2O <=> 2-Oxoglutarate + Ammonia + NADPH + H+ (R00248, EC 1.4.1.4). Catalysed by glutamate dehydrogenase (NADP+): gdhA (CJEDD_07975).
- CO2 => HCO3-. HCO3- + H+ <=> CO2 + H2O (R10092, EC 4.2.1.1). Catalysed by carbonic anhydrase: mtcA2 (CJEDD_10195).

Name of this pathway: Nitrogen metabolism - Corynebacterium jeddahense
KEGG pathway cjh00910
Class: Metabolism > Energy metabolism

The biological process of the nitrogen cycle is a complex interplay among different microorganisms catalyzing different reactions, where nitrogen is found in various oxidation states ranging from +5 in nitrate to -3 in ammonia. The core nitrogen cycle involves four reduction pathways and two oxidation pathways. Nitrogen fixation is the process of reducing atmospheric molecular nitrogen to ammonia, a biologically useful reduced form incorporated into amino acids and other vital compounds. The ability of fixing atmospheric nitrogen by the nitrogenase enzyme complex is present in restricted prokaryotes (diazotrophs). The other reduction pathways are assimilatory nitrate reduction and dissimilatory nitrate reduction both for conversion to ammonia, and denitrification. Denitrification is a respiration in which nitrate or nitrite is reduced as a terminal electron acceptor under low oxygen or anoxic conditions, producing gaseous nitrogen compounds (N2, NO and N2O) to the atmosphere. The two oxidation pathways are nitrification and anaerobic ammonium oxidation (anammox). Nitrification is the oxidation of ammonia (NH3) with oxygen into nitrite followed by the oxidation of nitrite into nitrate. The first step is performed by ammonia-oxidizing microorganisms (e.g., Nitrosomonas and Nitrosococcus) and the second step by nitrite-oxidizing microorganisms (e.g., Nitrobacter). Anammox is a biochemical process of oxidizing ammonium (NH4+) into dinitrogen gas (N2) using nitrite as an electron acceptor. It occurs in the anammoxosome, a membrane bound compartment inside the cytoplasm, of anammox bacteria (e.g., Planctomycetes).
